Organism: Aulosira laxa NIES-50, genome GCA_002368055.1 (Cyanobacteriota); 2 of 7 orthologous groups of one pathway present.

- DotF, Type IVB secretion/DNA transfer system protein DotF/IcmG (COG6037): NIES50_66530 (BAZ78020.1, 928 aa)
- DotG, Type IVB secretion/DNA transfer system protein DotG/IcmE, contains pentapeptide repeats (COG1357): NIES50_00580 (BAZ71515.1, 167 aa), NIES50_04840 (BAZ71935.1, 168 aa), NIES50_05380 (BAZ71989.1, 164 aa), NIES50_06170 (BAZ72068.1, 495 aa), NIES50_06580 (BAZ72105.1, 176 aa), NIES50_09400 (BAZ72386.1, 148 aa), NIES50_10570 (BAZ72503.1, 590 aa), NIES50_12720 (BAZ72718.1, 162 aa), NIES50_20400 (BAZ73475.1, 537 aa), NIES50_23610 (BAZ73795.1, 255 aa), NIES50_25540 (BAZ73984.1, 170 aa), NIES50_28830 (BAZ74311.1, 212 aa), NIES50_29210 (BAZ74349.1, 749 aa), NIES50_29280 (BAZ74356.1, 237 aa), NIES50_29900 (BAZ74416.1, 373 aa), NIES50_33700 (BAZ74791.1, 249 aa), NIES50_33970 (BAZ74818.1, 980 aa), NIES50_34190 (BAZ74840.1, 152 aa), NIES50_34500 (BAZ74871.1, 261 aa), NIES50_35530 (BAZ74973.1, 521 aa), NIES50_37180 (BAZ75138.1, 191 aa), NIES50_41160 (BAZ75533.1, 165 aa), NIES50_42370 (BAZ75648.1, 202 aa), NIES50_43950 (BAZ75804.1, 122 aa), NIES50_45850 (BAZ75988.1, 308 aa), NIES50_47410 (BAZ76143.1, 491 aa), NIES50_49510 (BAZ76353.1, 179 aa), NIES50_52920 (BAZ76693.1, 267 aa), NIES50_54060 (BAZ76804.1, 712 aa), NIES50_54720 (BAZ76870.1, 234 aa), NIES50_56830 (BAZ77080.1, 261 aa), NIES50_57540 (BAZ77151.1, 129 aa), NIES50_58170 (BAZ77214.1, 450 aa), NIES50_59840 (BAZ77355.1, 176 aa), NIES50_60580 (BAZ77429.1, 189 aa), NIES50_61510 (BAZ77521.1, 206 aa), NIES50_65380 (BAZ77905.1, 454 aa), NIES50_65390 (BAZ77906.1, 489 aa), NIES50_69110 (BAZ78278.1, 606 aa), NIES50_72920 (BAZ78659.1, 309 aa)
Not found in this genome: DotC (COG6034), DotD (COG6035), DotE (COG6036), DotH (COG6038), DotN (COG6039)

Pathway or system: Type IVB secretion/DNA transfer system.
